Pathway: Bacterial secretion system - Nocardia vulneris
KEGG pathway nvu03070
Organism: Nocardia vulneris (Prokaryotes > Bacteria > Actinomycetota > Nocardia)
Genes are placed on KEGG's reference pathway by orthology. The organism may not use every step.
Only part of this genome's gene assignments is listed here.
Class: Environmental Information Processing > Membrane transport

[Genes]
* secA (V7968_42730): preprotein translocase subunit SecA [K03070; EC 7.4.2.8]
* secE (V7968_03685): preprotein translocase subunit SecE [K03073]
* secF (V7968_36620): preprotein translocase subunit SecF [K03074]
* secG (V7968_35790): preprotein translocase subunit SecG [K03075]
* secY (V7968_06200): preprotein translocase subunit SecY [K03076]
* secY (V7968_11910): preprotein translocase subunit SecY [K03076]
* ffh (V7968_39095): signal recognition particle subunit SRP54 [K03106; EC 3.6.5.4]
* ftsY (V7968_39120): fused signal recognition particle receptor [K03110]
* tatA (V7968_34360): sec-independent protein translocase protein TatA [K03116]
* tatB (V7968_00610): sec-independent protein translocase protein TatB [K03117]
* tatC (V7968_34355): sec-independent protein translocase protein TatC [K03118]
* yajC (V7968_36630): preprotein translocase subunit YajC [K03210]
* yidC (V7968_07370): YidC/Oxa1 family membrane protein insertase [K03217]
* yidC (V7968_34500): YidC/Oxa1 family membrane protein insertase [K03217]
